# Cell cycle organisation > organellar DNA replication > single-stranded DNA (ssDNA) maintenance > ssDNA-binding protein (SSB)

Organism: Trifolium pratense
Source: MapMan bin assignment (PLAZA 5.0)

Genes assigned to this bin (2):
- TPR.G17734
- TPR.G26792

Identifier: 13.5.5.1
Parent bin: Cell cycle organisation > organellar DNA replication > single-stranded DNA (ssDNA) maintenance
